Organism: Pseudoatta argentina. Proteins placed by automatic annotation (unreviewed entries).

Sub-pathway: acetoacetate from (S)-3-hydroxy-3-methylglutaryl-CoA
Step 1 of 1: hydroxymethylglutaryl-CoA lyase (EC 4.1.3.4). Genes: Hmgcll1 (G6Z78_0009263, A0A836JMV8)
  (3S)-3-hydroxy-3-methylglutaryl-CoA = acetoacetate + acetyl-CoA [RHEA:24404]

Pathway: (S)-3-hydroxy-3-methylglutaryl-CoA degradation (metabolic intermediate metabolism) in Pseudoatta argentina.
